Urea cycle in Gadus morhua

Class: Nitrogen metabolism. Proteins placed by automatic annotation (unreviewed entries).

Sub-pathway: (N(omega)-L-arginino)succinate from L-aspartate and L-citrulline
Step 1 of 1: argininosuccinate synthase (EC 6.3.4.5). Genes: ASS1 (A0A8C4ZP92)
  L-citrulline + L-aspartate + ATP = 2-(N(omega)-L-arginino)succinate + AMP + diphosphate + H(+) [RHEA:10932]

Sub-pathway: L-ornithine and urea from L-arginine
Step 1 of 1: arginase (EC 3.5.3.1). Genes: ENSGMOG00000011638.2 (A0A8C4ZES2), arg2 (A0A8C5F847)
  L-arginine + H2O = urea + L-ornithine [RHEA:20569]

Not placed at a step:
Other members. Genes: OTC (A0A8C4YZT0), ASS1 (A0A8C5AJK1)
